Organism: Pseudofrankia inefficax. Proteins placed by automatic annotation (unreviewed entries).

Sub-pathway: 4-amino-2-methyl-5-diphosphomethylpyrimidine from 5-amino-1-(5-phospho-D-ribosyl)imidazole
Step 2 of 3: hydroxymethylpyrimidine kinase (EC 2.7.1.49); phosphooxymethylpyrimidine kinase (EC 2.7.4.7). Genes: FraEuI1c_1049 (E3IZY6)
  4-amino-5-hydroxymethyl-2-methylpyrimidine + ATP = 4-amino-2-methyl-5-(phosphooxymethyl)pyrimidine + ADP + H(+) [RHEA:23096]
  4-amino-2-methyl-5-(phosphooxymethyl)pyrimidine + ATP = 4-amino-2-methyl-5-(diphosphooxymethyl)pyrimidine + ADP [RHEA:19893]

Sub-pathway: thiamine phosphate from 4-amino-2-methyl-5-diphosphomethylpyrimidine and 4-methyl-5-(2-phosphoethyl)-thiazole
Step 1 of 1: thiamine phosphate synthase (EC 2.5.1.3). Genes: thiE (FraEuI1c_1830, E3JCP6)
  4-methyl-5-(2-phosphooxyethyl)-thiazole + 4-amino-2-methyl-5-(diphosphooxymethyl)pyrimidine + H(+) = thiamine phosphate + diphosphate [RHEA:22328]
  2-[(2R,5Z)-2-carboxy-4-methylthiazol-5(2H)-ylidene]ethyl phosphate + 4-amino-2-methyl-5-(diphosphooxymethyl)pyrimidine + 2 H(+) = thiamine phosphate + CO2 + diphosphate [RHEA:47844]
  2-(2-carboxy-4-methylthiazol-5-yl)ethyl phosphate + 4-amino-2-methyl-5-(diphosphooxymethyl)pyrimidine + 2 H(+) = thiamine phosphate + CO2 + diphosphate [RHEA:47848]

Sub-pathway: thiamine diphosphate from thiamine phosphate
Step 1 of 1: thiamine-phosphate kinase (EC 2.7.4.16). Genes: thiL (FraEuI1c_0824, E3IW60)
  thiamine phosphate + ATP = thiamine diphosphate + ADP [RHEA:15913]

Not placed at a step:
Member: phosphomethylpyrimidine synthase (EC 4.1.99.17). Genes: thiC (FraEuI1c_4339, E3JD54)
  5-amino-1-(5-phospho-beta-D-ribosyl)imidazole + S-adenosyl-L-methionine = 4-amino-2-methyl-5-(phosphooxymethyl)pyrimidine + CO + 5'-deoxyadenosine + formate + L-methionine + 3 H(+) [RHEA:24840]
Member: thiazole synthase (EC 2.8.1.10). Genes: thiG (FraEuI1c_1824, E3JCP0)
  [ThiS sulfur-carrier protein]-C-terminal-Gly-aminoethanethioate + 2-iminoacetate + 1-deoxy-D-xylulose 5-phosphate = [ThiS sulfur-carrier protein]-C-terminal Gly-Gly + 2-[(2R,5Z)-2-carboxy-4-methylthiazol-5(2H)-ylidene]ethyl phosphate + 2 H2O + H(+) [RHEA:26297]

Pathway: thiamine diphosphate biosynthesis (cofactor biosynthesis) in Pseudofrankia inefficax.
